Pathway: One carbon pool by folate - Francisella adeliensis
KEGG pathway fad00670
Organism: Francisella adeliensis (Prokaryotes > Bacteria > other Gammaproteobacteria > Francisella)
Derived from the reference map by orthology, which does not show that the pathway is active here.
Class: Metabolism > Metabolism of cofactors and vitamins

Betaine biosynthesis, choline => betaine (module M00555, complete in this genome)
1. Choline => Betaine aldehyde. Choline + Acceptor <=> Betaine aldehyde + Reduced acceptor (R01025, EC 1.1.99.1). Catalysed by choline dehydrogenase: betA (CDH04_02120).
2. Betaine aldehyde => Betaine. Betaine aldehyde + NAD+ + H2O <=> Betaine + NADH + 2 H+ (R02565, EC 1.2.1.8). Catalysed by betaine-aldehyde dehydrogenase: CDH04_02115. Alternatively: Betaine aldehyde + NADP+ + H2O <=> Betaine + NADPH + 2 H+ (R02566, EC 1.2.1.8). Catalysed by betaine-aldehyde dehydrogenase: CDH04_02115.

C1-unit interconversion, prokaryotes (module M00140, partly present)
1. Tetrahydrofolate <=> 5,10-Methylenetetrahydrofolate. 5,10-Methylenetetrahydrofolate + Glycine + H2O <=> Tetrahydrofolate + L-Serine (R00945, EC 2.1.2.1). Catalysed by glycine hydroxymethyltransferase: glyA (CDH04_06285).
2. 5,10-Methylenetetrahydrofolate <=> 5,10-Methenyltetrahydrofolate. 5,10-Methylenetetrahydrofolate + NADP+ <=> 5,10-Methenyltetrahydrofolate + NADPH (R01220, EC 1.5.1.5). Catalysed by methylenetetrahydrofolate dehydrogenase (NADP+) / methenyltetrahydrofolate cyclohydrolase: CDH04_07280.
3. 5,10-Methenyltetrahydrofolate <=> 10-Formyltetrahydrofolate. 5,10-Methenyltetrahydrofolate + H2O <=> 10-Formyltetrahydrofolate + H+ (R01655, EC 3.5.4.9). Catalysed by methylenetetrahydrofolate dehydrogenase (NADP+) / methenyltetrahydrofolate cyclohydrolase: CDH04_07280.
4. 10-Formyltetrahydrofolate <=> Tetrahydrofolate. Reaction R00943. No gene is listed for this step.

Further reactions
* Betaine => N,N-Dimethylglycine. Betaine + L-Homocysteine <=> N,N-Dimethylglycine + L-Methionine (R02821, EC 2.1.1.5). Catalysed by betaine-homocysteine S-methyltransferase: CDH04_09075.
* L-Cystathionine => L-Cysteine. L-Cystathionine + H2O <=> L-Cysteine + Ammonia + 2-Oxobutanoate (R01001, EC 4.4.1.1). Catalysed by cystathionine gamma-lyase: CDH04_09070.
* L-Methionine => S-Adenosyl-L-methionine. Orthophosphate + Diphosphate + S-Adenosyl-L-methionine <=> ATP + L-Methionine + H2O (R00177, EC 2.5.1.6). Catalysed by S-adenosylmethionine synthetase: CDH04_07620.
* Tetrahydrofolate <=> 5,10-Methylenetetrahydrofolate. [Protein]-S8-aminomethyldihydrolipoyllysine + Tetrahydrofolate <=> Dihydrolipoylprotein + 5,10-Methylenetetrahydrofolate + Ammonia (R04125, EC 2.1.2.10). Catalysed by glycine cleavage system T protein (aminomethyltransferase): gcvT (CDH04_03685).
* 5,10-Methylenetetrahydrofolate <=> Dihydrofolate. dUMP + 5,10-Methylenetetrahydrofolate <=> Dihydrofolate + dTMP (R02101, EC 2.1.1.45). Catalysed by thymidylate synthase: CDH04_04215.
* Dihydrofolate <=> Tetrahydrofolate. Tetrahydrofolate + NAD+ <=> Dihydrofolate + NADH + H+ (R00936, EC 1.5.1.3). Catalysed by dihydrofolate reductase: CDH04_00990.
* Dihydrofolate <=> Tetrahydrofolate. Tetrahydrofolate + NADP+ <=> Dihydrofolate + NADPH + H+ (R00939, EC 1.5.1.3). Catalysed by dihydrofolate reductase: CDH04_00990.
* 5,10-Methenyltetrahydrofolate => Folinic acid. Folinic acid <=> 5,10-Methenyltetrahydrofolate + H2O (R02300, EC 2.1.2.10). Catalysed by glycine cleavage system T protein (aminomethyltransferase): gcvT.
* Folinic acid => 5,10-Methenyltetrahydrofolate. ATP + Folinic acid + H+ <=> ADP + Orthophosphate + 5,10-Methenyltetrahydrofolate (R02301, EC 6.3.3.2). Catalysed by 5-formyltetrahydrofolate cyclo-ligase: CDH04_04260.
* 5,10-Methenyltetrahydrofolate => Tetrahydrofolate. 5'-Phosphoribosylglycinamide + 5,10-Methenyltetrahydrofolate + H2O <=> 5'-Phosphoribosyl-N-formylglycinamide + Tetrahydrofolate (R04326, EC 2.1.2.2). Catalysed by phosphoribosylglycinamide formyltransferase 1: purN (CDH04_02820).
* 10-Formyltetrahydrofolate <=> Tetrahydrofolate. 10-Formyltetrahydrofolate + 5'-Phosphoribosylglycinamide <=> Tetrahydrofolate + 5'-Phosphoribosyl-N-formylglycinamide (R04325, EC 2.1.2.2). Catalysed by phosphoribosylglycinamide formyltransferase 1: purN.
* 10-Formyltetrahydrofolate <=> Tetrahydrofolate. 10-Formyltetrahydrofolate + 1-(5'-Phosphoribosyl)-5-amino-4-imidazolecarboxamide <=> Tetrahydrofolate + 1-(5'-Phosphoribosyl)-5-formamido-4-imidazolecarboxamide (R04560, EC 2.1.2.3). Catalysed by phosphoribosylaminoimidazolecarboxamide formyltransferase / IMP cyclohydrolase: CDH04_08945.
* Folate => Tetrahydrofolate. Tetrahydrofolate + 2 NAD+ <=> Folate + 2 NADH + 2 H+ (R00937, EC 1.5.1.3). Catalysed by dihydrofolate reductase: CDH04_00990.
* Folate => Tetrahydrofolate. Tetrahydrofolate + 2 NADP+ <=> Folate + 2 NADPH + 2 H+ (R00940, EC 1.5.1.3). Catalysed by dihydrofolate reductase: CDH04_00990.
* Folate <=> Dihydrofolate. Dihydrofolate + NAD+ <=> Folate + NADH + H+ (R02235, EC 1.5.1.3). Catalysed by dihydrofolate reductase: CDH04_00990.
* Folate <=> Dihydrofolate. Dihydrofolate + NADP+ <=> Folate + NADPH + H+ (R02236, EC 1.5.1.3). Catalysed by dihydrofolate reductase: CDH04_00990.

Other genes on the map
* CDH04_03695: glycine dehydrogenase (aminomethyl-transferring) [K00282; EC 1.4.4.2]
* CDH04_03700: glycine dehydrogenase (aminomethyl-transferring) [K00283; EC 1.4.4.2]
* lpdA (CDH04_02515): dihydrolipoyl dehydrogenase [K00382; EC 1.8.1.4]
* gcvH (CDH04_03690): glycine cleavage system protein H [K02437]
* gcvH (CDH04_06825): glycine cleavage system protein H [K02437]

Modules complete in this genome
* Betaine biosynthesis, choline => betaine (M00555)
* Glycine cleavage system (M00621)
